Hydrogen sulfide biosynthesis in Acinetobacter indicus CIP 110367

Class: Sulfur metabolism. Proteins placed by automatic annotation (unreviewed entries).

Sub-pathway: sulfite from sulfate
Step 1 of 3: sulfate adenylyltransferase (EC 2.7.7.4). Genes: cysN (P253_01374, V2U3J7), cysD (P253_01375, V2VM15)
  sulfate + ATP + H(+) = adenosine 5'-phosphosulfate + diphosphate [RHEA:18133]
